# Cell cycle organisation > DNA replication > preinitiation

Organism: Trifolium pratense
Source: MapMan bin assignment (PLAZA 5.0)

Cell cycle organisation > DNA replication > preinitiation > origin recognition complex (9):
- TPR.G15740
- TPR.G17553
- TPR.G19809
- TPR.G26686
- TPR.G31713
- TPR.G3376
- TPR.G37129
- TPR.G37845
- TPR.G7417

Cell cycle organisation > DNA replication > preinitiation > MCM replicative DNA helicase complex (7):
- TPR.G4047
- TPR.G16138
- TPR.G6256
- TPR.G25402
- TPR.G30513
- TPR.G33233
- TPR.G15812

Cell cycle organisation > DNA replication > preinitiation > helicase auxiliary factor (CDT1) (3):
- TPR.G24682
- TPR.G31632
- TPR.G3552

Cell cycle organisation > DNA replication > preinitiation > helicase loading factor (CDC6) (1):
- TPR.G21184

Cell cycle organisation > DNA replication > preinitiation > DNA topoisomerase (TOP1) (4):
TPR.G22485 TPR.G25818 TPR.G38130 TPR.G9831

Cell cycle organisation > DNA replication > preinitiation > DNA topoisomerase (TOP2) (2):
TPR.G22438, TPR.G27843

Cell cycle organisation > DNA replication > preinitiation > chromatin stabilizing factor (TSK) (1):
TPR.G37387

Identifier: 13.2.1
Parent bin: Cell cycle organisation > DNA replication
Child terms with annotated genes: Cell cycle organisation > DNA replication > preinitiation > origin recognition complex (9); Cell cycle organisation > DNA replication > preinitiation > MCM replicative DNA helicase complex (7); Cell cycle organisation > DNA replication > preinitiation > helicase auxiliary factor (CDT1) (3); Cell cycle organisation > DNA replication > preinitiation > helicase loading factor (CDC6) (1); Cell cycle organisation > DNA replication > preinitiation > DNA topoisomerase (TOP1) (4); Cell cycle organisation > DNA replication > preinitiation > DNA topoisomerase (TOP2) (2); Cell cycle organisation > DNA replication > preinitiation > chromatin stabilizing factor (TSK) (1)
